Organism: Saccharum spontaneum
Source: MapMan bin assignment (PLAZA 5.0)

Genes assigned to this bin (4):
Sspon.07G0009760-1A, Sspon.07G0009760-2B, Sspon.07G0009760-3C, Sspon.07G0009760-4D

MapMan bin: Multi-process regulation > TOR (Target Of Rapamycin) signalling > TORC complex > phosphatidylinositol kinase component TOR
Identifier: 27.10.1.1
Parent bin: Multi-process regulation > TOR (Target Of Rapamycin) signalling > TORC complex
